# Cellular respiration > oxidative phosphorylation > NADH dehydrogenase complex > module N (electron input)

Organism: Punica granatum
Source: MapMan bin assignment (PLAZA 5.0)

Cellular respiration > oxidative phosphorylation > NADH dehydrogenase complex > module N (electron input) > component NQO1 (1):
- PGR119G1061

Cellular respiration > oxidative phosphorylation > NADH dehydrogenase complex > module N (electron input) > component NQO2 (1):
- PGR044G1796

Cellular respiration > oxidative phosphorylation > NADH dehydrogenase complex > module N (electron input) > component NQO3 (1):
- PGR042G3530

Identifier: 2.4.1.1
Parent bin: Cellular respiration > oxidative phosphorylation > NADH dehydrogenase complex
Child terms with annotated genes: Cellular respiration > oxidative phosphorylation > NADH dehydrogenase complex > module N (electron input) > component NQO1 (1); Cellular respiration > oxidative phosphorylation > NADH dehydrogenase complex > module N (electron input) > component NQO2 (1); Cellular respiration > oxidative phosphorylation > NADH dehydrogenase complex > module N (electron input) > component NQO3 (1)
